Gphb5
Organism: Rattus norvegicus (translated from human by orthology)
Identifier: A0A0F7RPV3

Regulation collected from pathway and interaction resources:
Signalling regulators without a cited paper, each activates Gphb5: Nfkb1 [Wang]